TCA cycle in Priestia aryabhattai K13

Genome GCF_002688605.1 (Bacilli); 13 of 16 orthologous groups present.

- GltA, Citrate synthase (COG0372; EC 2.3.3.16): CR091_RS15300 (WP_028414374.1, 367 aa), CR091_RS23340 (WP_028411779.1, 372 aa)
- AcnA, Aconitase A (COG1048; EC 4.2.1.3): CR091_RS12730 (WP_028413158.1, 906 aa)
- Icd, Isocitrate dehydrogenase (COG0538; EC 1.1.1.42): CR091_RS23335 (WP_255255780.1, 430 aa)
- LeuB, Isocitrate dehydrogenase (COG0473; EC 1.1.1.42): CR091_RS09420 (WP_033578751.1, 351 aa), CR091_RS22960 (WP_028411736.1, 369 aa), CR091_RS28140 (WP_255219827.1, 44 aa)
- SucA, 2-oxoglutarate dehydrogenase complex, dehydrogenase (E1) component (COG0567; EC 1.2.4.2): CR091_RS14560 (WP_028412867.1, 953 aa)
- SucD, Succinyl-CoA synthetase, alpha subunit (COG0074; EC 6.2.1.5): CR091_RS20515 (WP_028411439.1, 300 aa)
- SucC, Succinyl-CoA synthetase, beta subunit (COG0045; EC 6.2.1.5): CR091_RS20520 (WP_013058890.1, 386 aa)
- SdhA, Succinate dehydrogenase, flavoprotein subunit (COG1053; EC 1.3.5.1): CR091_RS16420 (WP_099331158.1, 532 aa), CR091_RS23100 (WP_013059399.1, 595 aa)
- SdhB/FrdB, Succinate dehydrogenase, Fe-S protein subunit (COG0479; EC 1.3.5.1): CR091_RS23095 (WP_013059398.1, 257 aa)
- TtdA, Fumarate hydratase class I, N-terminal domain (COG1951; EC 4.2.1.2): CR091_RS02000 (WP_098627107.1, 513 aa)
- FumA, Fumarate hydratase class I, C-terminal domain (COG1838; EC 4.2.1.2): CR091_RS02000 (WP_098627107.1, 513 aa)
- FumC, Fumarase hydratase, class II (COG0114; EC 4.2.1.2): CR091_RS11490 (WP_098999319.1, 459 aa)
- Mdh, Malate dehydrogenase (COG0039; EC 1.1.1.37): CR091_RS02685 (WP_013081626.1, 318 aa), CR091_RS23330 (WP_013059443.1, 312 aa)
Not found in this genome: AcnB (COG1049), IcdM (COG2838), AllD (COG2055)
